EMBL GEMs Psychroflexus gondwanensis ACAM 44: Oxidative Phosphorylation
Organism: Psychroflexus gondwanensis ACAM 44
4 reactions and 10 genes.
The model file names no subsystems; reactions are grouped by the subsystem or pathway that their identifiers have in BiGG, VMH, KEGG or MetaCyc, so a group may be only a fragment of its pathway.

- 4 H+ [cytosol] + 0.5 O2 [periplasm] + 2 Ferrocytochrome c6 [periplasm] → 2 H+ [periplasm] + H2O [periplasm] + 2 Ferricytochrome c6 [periplasm]. Cytochrome c oxidase, synechocystis (2 protons), encoded by WP_003439191.1 and WP_003439192.1 and WP_003439232.1.
- Ubiquinone-8 [cytosol] + D-Glucose [periplasm] + H2O [periplasm] → Ubiquinol-8 [cytosol] + D-Gluconate [periplasm] + H+ [periplasm]. Glucose dehydrogenase (ubiquinone-8 as acceptor) (periplasm), encoded by WP_003435541.1.
- H+ + NADPH + Ubiquinone-8 → NADP+ + Ubiquinol-8 in the cytosol. NADPH Quinone Reductase (Ubiquinone-8), encoded by WP_003441048.1.
- H+ + NADPH + Oxidized thioredoxin → NADP+ + Reduced thioredoxin in the cytosol. Thioredoxin reductase (NADPH) (EC 1.8.1.9), encoded by WP_003437072.1 or WP_003440144.1 or WP_003440372.1 or WP_003441267.1 or (WP_003437072.1 and WP_003443846.1).

Genes: WP_003439191.1, WP_003439192.1, WP_003439232.1, WP_003435541.1, WP_003441048.1, WP_003437072.1, WP_003440144.1, WP_003440372.1, WP_003441267.1, WP_003443846.1